# Selenocompound metabolism - Hartmannibacter diazotrophicus
KEGG pathway hdi00450
Organism: Hartmannibacter diazotrophicus (Prokaryotes > Bacteria > Alphaproteobacteria > Hartmannibacter)
Genes are placed on KEGG's reference pathway by orthology. The organism may not use every step.
Class: Metabolism > Metabolism of other amino acids

## Reactions
L-Selenocysteine => L-Alanine + Hydrogen selenide. L-Selenocysteine + Reduced acceptor <=> Hydrogen selenide + L-Alanine + Acceptor (R03599, EC 4.4.1.16). Catalysed by cysteine desulfurase / selenocysteine lyase: sufS (HDIA_2955).
Selenate => Adenylyl selenate. ATP + Selenate <=> Diphosphate + Adenylyl selenate (R04929, EC 2.7.7.4). Catalysed by bifunctional enzyme CysN/CysC: cysNC (HDIA_4694); sulfate adenylyltransferase subunit 2: cysD (HDIA_4693).
L-Selenocystathionine => Selenohomocysteine. L-Selenocystathionine + H2O <=> Selenohomocysteine + Ammonia + Pyruvate (R04941, EC 4.4.1.13). Catalysed by cysteine-S-conjugate beta-lyase: metC (HDIA_1796).
Selenohomocysteine => L-Selenomethionine. Selenohomocysteine + 5-Methyltetrahydropteroyltri-L-glutamate <=> L-Selenomethionine + Tetrahydropteroyltri-L-glutamate (R09365, EC 2.1.1.13). Catalysed by 5-methyltetrahydrofolate--homocysteine methyltransferase: metH (HDIA_4181).
L-Selenomethionine => Methaneselenol. L-Selenomethionine + H2O <=> Methaneselenol + Ammonia + 2-Oxobutanoate (R04770, EC 4.4.1.11). Catalysed by methionine-gamma-lyase: mdeA_3 (HDIA_4487).
L-Selenomethionine => Selenomethionyl-tRNA(Met). ATP + L-Selenomethionine + tRNA(Met) <=> AMP + Diphosphate + Selenomethionyl-tRNA(Met) (R04773, EC 6.1.1.10). Catalysed by methionyl-tRNA synthetase: metG_1 (HDIA_2383).
Selenite => Hydrogen selenide. Hydrogen selenide + 3 NADP+ + 3 H2O <=> Selenite + 3 NADPH + 5 H+ (R03596, EC 1.8.1.9). Catalysed by thioredoxin reductase (NADPH): trxB (HDIA_0451), HDIA_3444.
Methylselenic acid => Methaneselenol. 2 NADPH + 2 H+ + Methylselenic acid <=> 2 NADP+ + 2 H2O + Methaneselenol (R09372, EC 1.8.1.9). Catalysed by thioredoxin reductase (NADPH): trxB, HDIA_3444.
